Gut microbiome atlas model msp_1402: Lysine biosynthesis
Organism: unclassified Lachnospiraceae (metagenomic species pangenome msp_1402)
13 reactions.
The model file names no subsystems; reactions are grouped by the subsystem or pathway that their identifiers have in BiGG, VMH, KEGG or MetaCyc, so a group may be only a fragment of its pathway.

- H2O + Acetyl-CoA + 2-Oxoglutarate → CoA + H+ + Homocitrate in the cytosol. 2-Hydroxybutane-1,2,4-tricarboxylate 2-oxoglutarate-lyase (EC 2.3.3.14, 4.1.3.21), no gene assigned.
- H2O + N-acetyl-LL-2,6-diaminopimelate → Acetate + LL-2,6-Diaminopimelate in the cytosol. N6-Acetyl-LL-2,6-diaminoheptanedioate amidohydrolase (EC 3.5.1.47), no gene assigned.
- H2O + N-Succinyl-L-2,6-diaminopimelate ⇌ Succinate + LL-2,6-Diaminopimelate in the cytosol. N-Succinyl-LL-2,6-diaminoheptanedioate amidohydrolase (EC 3.5.1.18), no gene assigned.
- LL-2,6-Diaminopimelate ⇌ meso-2,6-Diaminopimelate in the cytosol. LL-2,6-Diaminoheptanedioate 2-epimerase (EC 5.1.1.7), no gene assigned.
- H+ + meso-2,6-Diaminopimelate → CO2 + L-Lysine in the cytosol. meso-2,6-Diaminoheptanedioate carboxy-lyase (EC 4.1.1.20), no gene assigned.
- ATP + meso-2,6-Diaminopimelate + UDP-N-acetylmuramoyl-L-alanyl-D-glutamate → ADP + Phosphate + H+ + UDP-N-acetylmuramoyl-L-alanyl-D-gamma-glutamyl-meso-2-6-diaminopimelate in the cytosol. UDP-N-acetylmuramoyl-L-alanyl-D-glutamate:meso-2,6- (EC 6.3.2.13), no gene assigned.
- ATP + Ala-Ala + UDP-N-acetylmuramoyl-L-alanyl-D-gamma-glutamyl-meso-2-6-diaminopimelate → ADP + Phosphate + H+ + UDP-N-acetylmuramoyl-L-alanyl-D-glutamyl-6-carboxy-L-lysyl-D-alanyl- D-alanine in the cytosol. UDP-N-acetylmuramoyl-L-alanyl-D-glutamyl-meso-2,6- (EC 6.3.2.10, 6.3.2.15), no gene assigned.
- 2-Oxoglutarate + LL-2,6-Diaminopimelate → H2O + L-Glutamate + H+ + tetrahydrodipicolinate in the cytosol. LL-2,6-diaminoheptanedioate:2-oxoglutarate aminotransferase (EC 2.6.1.83), no gene assigned.
- 2-Oxoglutarate + N-acetyl-LL-2,6-diaminopimelate ⇌ L-Glutamate + L-2-Acetamido-6-oxopimelate in the cytosol. Acetyl-L,L-diaminopimelate aminotransferase (EC 2.6.1.-), no gene assigned.
- 2-Oxoglutarate + N-Succinyl-L-2,6-diaminopimelate ⇌ L-Glutamate + N-Succinyl-L-2-amino-6-oxopimelate in the cytosol. N-Succinyl-L-2,6-diaminoheptanedioate:2-ocoglytarate (EC 2.6.1.17), no gene assigned.
- H2O + Acetyl-CoA + tetrahydrodipicolinate ⇌ CoA + L-2-Acetamido-6-oxopimelate in the cytosol. Acetyl-CoA:L-2,3,4,5-tetrahydrodipicolinate N2-acetyltransferase (EC 2.3.1.89), no gene assigned.
- NAD + tetrahydrodipicolinate ⇌ NADH + H+ + Dihydrodipicolinate in the cytosol. 2,3,4,5-Tetrahydrodipicolinate:NAD+ oxidoreductase (EC 1.3.1.26), no gene assigned.
- NADP + tetrahydrodipicolinate ⇌ NADPH + H+ + Dihydrodipicolinate in the cytosol. 2,3,4,5-Tetrahydrodipicolinate:NADP+ oxidoreductase (EC 1.3.1.26), no gene assigned.